Protein biosynthesis > organelle machinery > translation initiation > initiation factor (IF-2)
Musa acuminata, MapMan bin assignment (PLAZA 5.0)

Identifier: 17.7.3.3
Parent bin: Protein biosynthesis > organelle machinery > translation initiation

Genes assigned to this bin (3):
- Ma11_g01670
- Ma08_g07010
- Ma03_g24520
